# Cationic antimicrobial peptide (CAMP) resistance - Propionibacterium australiense
KEGG pathway paus01503
Organism: Propionibacterium australiense (Prokaryotes > Bacteria > Actinomycetota > Propionibacterium)
Genes are placed on KEGG's reference pathway by orthology. The organism may not use every step.
Class: Human Diseases > Drug resistance: antimicrobial

[Genes]
- cypB (NCTC13651_00770): peptidyl-prolyl cis-trans isomerase A (cyclophilin A) [K03767; EC 5.2.1.8]
- lysX_2 (NCTC13651_01218): phosphatidylglycerol lysyltransferase [K14205; EC 2.3.2.3]
